Lipoprotein biosynthesis (diacylglyceryl transfer) in Gordonia neofelifaecis NRRL B-59395

Class: Protein modification. Proteins placed by automatic annotation (unreviewed entries).

Member: phosphatidylglycerol--prolipoprotein diacylglyceryl transferase (EC 2.5.1.145). Genes: lgt (SCNU_06855, F1YH24)
  L-cysteinyl-[prolipoprotein] + a 1,2-diacyl-sn-glycero-3-phospho-(1'-sn-glycerol) = an S-1,2-diacyl-sn-glyceryl-L-cysteinyl-[prolipoprotein] + sn-glycerol 1-phosphate + H(+) [RHEA:56712]
